FMN biosynthesis in Rhynchosporium graminicola

Class: Cofactor biosynthesis. Proteins placed by automatic annotation (unreviewed entries).

Sub-pathway: FMN from riboflavin (ATP route)
Step 1 of 1: riboflavin kinase (EC 2.7.1.26). Genes: RCO7_02614 (A0A1E1KJ31)
  riboflavin + ATP = FMN + ADP + H(+) [RHEA:14357]
